[NiFe] hydrogenase maturation in Pseudoselenomonas ruminantium

Class: Protein modification. Proteins placed by automatic annotation (unreviewed entries).

Member. Genes: SAMN02910323_0971 (A0A1K1MNA0)
  C-terminal L-cysteinyl-[HypE protein] + carbamoyl phosphate + ATP + H2O = C-terminal S-carboxamide-L-cysteinyl-[HypE protein] + AMP + phosphate + diphosphate + H(+) [RHEA:55636]
